EMBL GEMs Alteromonas macleodii ATCC 27126, a genome-scale metabolic model of Alteromonas macleodii ATCC 27126: subsystems with one or two reactions
The model file names no subsystems; reactions are grouped by the subsystem or pathway that their identifiers have in BiGG, VMH, KEGG or MetaCyc, so a group may be only a fragment of its pathway.

1. 3-oxoadipyl-CoA thiolase, EC 2.3.1.174
   CoA + 3-Oxoadipyl-CoA -> Acetyl-CoA + Succinyl-CoA  (cytosol)
Subsystem: Benzoate degradation

1. 4-Aminobutyraldehyde:NAD+ oxidoreductase, EC 1.2.1.3
   4-Aminobutanal + H2O + NADP+ -> 4-Aminobutanoate + 2 H+ + NADPH  (cytosol)
   Genes: VYL93_RS02315 [WP_014949607_1]
Subsystem: Urea cycle and metabolism of amino groups

1. Acyl Carrier Protein Synthase, EC 3.6.1.-
   CoA + H2O -> 2 H+ + Pantetheine 4'-phosphate + Adenosine 3',5'-bisphosphate  (cytosol)
   Genes: VYL93_RS02720 [WP_014949526_1]
2. Phosphopantothenate-cysteine ligase, EC 6.3.2.5
   D-4'-Phosphopantothenate + CTP + L-Cysteine -> N-((R)-4-Phosphopantothenoyl)-L-cysteine + CDP + H+ + Phosphate  (cytosol)
   Genes: coaBC [WP_014947751_1]
Subsystem: Vitamins and Cofactor Biosynthesis

1. Acetyl-CoA synthase (propionate), EC 6.2.1.17
   ATP + CoA + Propionate (n-C3:0) -> AMP + Propanoyl-CoA + Diphosphate  (cytosol)
   Genes: VYL93_RS05570 [WP_014948976_1]
2. (S)-Methylmalonate semialdehyde:NAD+ oxidoreductase (CoA-propanoylating), EC 1.2.1.27
   CoA + NAD+ + (S)-Methylmalonate semialdehyde -> CO2 + NADH + Propanoyl-CoA  (cytosol)
   Genes: WP_014950774.1
Subsystem: Propanoate metabolism

1. 4 amino 5 hydroxymethyl 2 methylpyrimidine synthetase
   5-amino-1-(5-phospho-D-ribosyl)imidazole + H2O -> 4-Amino-5-hydroxymethyl-2-methylpyrimidine + Glycolaldehyde + 0.5 O2 + Phosphate  (cytosol)
Subsystem: Coenzymes and prosthetic groups

1. Phosphoribosylaminoimidazole carboxylase, EC 4.1.1.21
   5-amino-1-(5-phospho-D-ribosyl)imidazole + CO2 <-> 5-amino-1-(5-phospho-D-ribosyl)imidazole-4-carboxylate + H+  (cytosol)
   Genes: purE [WP_014948098_1] and VYL93_RS10205 [WP_014948099_1]
Subsystem: IMP Biosynthesis

1. D-alanine transaminase, EC 2.6.1.21
   2-Oxoglutarate + D-Alanine <-> D-Glutamate + Pyruvate  (cytosol)
   Genes: VYL93_RS01620 [WP_014949742_1]
Subsystem: Stickland Reaction

1. Alcohol dehydrogenase Propanal, EC 1.1.1.202
   H+ + NADH + Propanal <-> NAD+ + 1-Propanol  (cytosol)
   Genes: VYL93_RS10925 [WP_014947968_1]
2. Methylmalonate-semialdehyde dehydrogenase (propanol), EC 1.2.1.87
   CoA + NAD+ + Propanal <-> H+ + NADH + Propanoyl-CoA  (cytosol)
   Genes: VYL93_RS16515 [WP_014950689_1]
Subsystem: 1 2 Propanediol Catabolism

1. Aldehyde dehydrogenase  formaldehyde  NAD, EC 1.2.1.46
   Formaldehyde + H2O + NAD+ -> Formate + 2 H+ + NADH  (cytosol)
   Genes: ahr [WP_014949012_1]
Subsystem: Redox Metabolism

1. Amylose hydrolysis by alpha-1,4-amylase
   199 H2O + Amylose (n=300 repeat units, alpha-1,4-glc) -> 100 D-Glucose + 100 Maltose  (extracellular space)
   Genes: VYL93_RS02995 [WP_014949459_1]
Subsystem: Starch metabolism

1. Betaine-aldehyde dehydrogenase, EC 1.2.1.8
   Betaine aldehyde + H2O + NAD+ -> Glycine betaine + 2 H+ + NADH  (cytosol)
   Genes: betB [WP_014950281_1]
2. SER AL, EC 4.3.1.19
   L-Serine -> H+ + Pyruvate + Ammonia  (cytosol)
   Genes: WP_014951391.1
Subsystem: Glycine, serine and threonine metabolism

1. Betaine-aldehyde dehydrogenase, EC 1.2.1.8
   Betaine aldehyde + H2O + NADP+ -> Glycine betaine + 2 H+ + NADPH  (cytosol)
   Genes: betB [WP_014950281_1]
Subsystem: Alternate Carbon and Nitrogen source, Amines and Polyamines Metabolism

1. Choline dehydrogenase, EC 1.1.1.1
   Choline + NAD+ -> Betaine aldehyde + H+ + NADH  (cytosol)
   Genes: betA [WP_014950282_1] or WP_041693433.1
Subsystem: Other Amino Acid Metabolism

1. Choline dehydrogenase  FAD dependent, EC 1.1.99.1
   Choline + FAD -> Betaine aldehyde + FADH2  (cytosol)
   Genes: VYL93_RS10925 [WP_014947968_1]
Subsystem: Other function

1. Deoxyguanosine kinase, EC 2.7.1.113, 2.7.1.145, 2.7.1.74
   ATP + Deoxyguanosine -> ADP + DGMP + H+  (cytosol)
2. Gnnuc, EC 3.2.2.8
   Guanosine + H2O -> Guanine + D-Ribose  (cytosol)
   Genes: VYL93_RS18075 [WP_014950381_1]
Subsystem: Purine metabolism

1. GTP cyclohydrolase II
   GTP + 3 H2O -> Formate + 2 H+ + Diphosphate + 2 5 Diamino 6 hydroxy 4 5 phosphoribosylamino pyrimidine  (cytosol)
   Genes: ribA [WP_014947836_1] or ribBA [WP_014950089_1]
2. Diaminohydroxyphosphoribosylaminopyrimidine deaminase
   H+ + H2O + 2 5 Diamino 6 hydroxy 4 5 phosphoribosylamino pyrimidine -> 5-Amino-6-(5'-phosphoribosylamino)uracil + Ammonium  (cytosol)
Subsystem: Riboflavin metabolism

1. 6,7-dihydropteridine reductase, EC 1.5.1.34
   H+ + NADH + 6,7-Dihydrobiopterin -> NAD+ + Tetrahydrobiopterin  (cytosol)
   Genes: VYL93_RS08835 [WP_014948365_1]
Subsystem: Tetrahydrobiopterin

1. 3-hydroxyacyl-CoA dehydratase (3-hydroxyisobutyryl-CoA) (mitochondria), EC 4.2.1.17
   H2O + 2-Methylprop-2-enoyl-CoA -> (S)-3-Hydroxyisobutyryl-CoA  (cytosol)
Subsystem: Valine, leucine and isoleucine degradation

1. Endoglucanase (beta-1,4 glc) (extracellular)
   124 H2O + Celluose (n=500 repeating units, beta-1,4 glc) -> 125 Cellulose (n=4 repeating units)  (extracellular space)
   Genes: VYL93_RS16690 [WP_014950654_1]
Subsystem: Cellulose Metabolism

1. D Fructose 1 phosphate D glyceraldehyde 3 phosphate lyase, EC 4.1.2.13
   D-Fructose 1-phosphate <-> Dihydroxyacetone phosphate + D-Glyceraldehyde  (cytosol)
2. D sorbitol dehydrogenase  D fructose producing, EC 1.1.1.15
   NAD+ + D-Sorbitol -> D-Fructose + H+ + NADH  (cytosol)
Subsystem: Fructose and mannose metabolism

1. Quinon:iron(III) oxidoreductase
   2 Fe3+ [extracellular space] + Ubiquinol [cytosol] -> 2 Fe2+ [extracellular space] + 2 H+ [extracellular space] + Ubiquinone [cytosol]
2. Ferredoxin NADPH linked hydrogenase
   2 H2 + NADP+ + Ferredoxin (oxidized form 4:2) <-> 3 H+ + NADPH + Ferredoxin (reduced form 4:2)  (cytosol)
Subsystem: Energy Metabolism

1. Flavodoxin reductase (NADPH)
   2 Flavodoxin semi oxidized + NADPH -> 2 Flavodoxin reduced + H+ + NADP+  (cytosol)
   Genes: (fldA [WP_014949739_1] and VYL93_RS00085 [WP_014950048_1]) or (VYL93_RS00085 [WP_014950048_1] and fldB [WP_014950744_1])
Subsystem: Iron uptake and metabolism

1. Ferredoxin---NADP+ reductase, EC 1.18.1.2
   H+ + NADP+ + 2 Reduced ferredoxin <-> NADPH + 2 Oxidized ferredoxin  (cytosol)
Subsystem: Photosynthesis

1. Glycerol-3-phosphate dehydrogenase (FAD), EC 1.1.99.5
   FAD + Glycerol 3-phosphate -> Dihydroxyacetone phosphate + FADH2  (cytosol)
   Genes: glpD [WP_014947889_1]
2. 3-oxoacid CoA-transferase (Succinyl-CoA: acetoacetate), EC 2.8.3.5
   Acetoacetate + Succinyl-CoA -> Acetoacetyl-CoA + Succinate  (cytosol)
   Genes: VYL93_RS02755 [WP_014949519_1] or VYL93_RS02750 [WP_014949520_1] or (VYL93_RS02755 [WP_014949519_1] and VYL93_RS02750 [WP_014949520_1])
Subsystem: Central Metabolism

1. Glycolate oxidase, EC 1.1.3.15
   Glycolate + O2 -> Glyoxylate + Hydrogen peroxide  (cytosol)
   Genes: ydiJ [WP_014949244_1]
2. Glyoxylate oxidase
   Glyoxylate + H2O + NAD+ -> 2 H+ + NADH + Oxalate  (cytosol)
   Genes: VYL93_RS02315 [WP_014949607_1]
Subsystem: Glyoxylate and dicarboxylate metabolism

1. Glycerate kinase, EC 2.7.1.31
   ATP + (R)-Glycerate -> 3-Phospho-D-glycerate + ADP + H+  (cytosol)
   Genes: VYL93_RS01925 [WP_014949680_1]
Subsystem: Glyoxylate Metabolism

1. Glycogen hydrolysis by samylases
   1124 H2O + Glycogen (n=1500 repeat units) (glc alpha 1,4/6 glc) -> 750 D-Glucose + 375 Maltose  (extracellular space)
   Genes: VYL93_RS02995 [WP_014949459_1]
Subsystem: Glycogen Metabolism

1. Glyoxalase I; Ni-dependent, EC 4.4.1.5
   (R)-S-Lactoylglutathione <-> Reduced glutathione + Methylglyoxal  (cytosol)
   Genes: gloA [WP_014948774_1]
Subsystem: Calvin cycle/Pentose phosphate pathway

1. Glutathione peridoxase, EC 1.11.1.9
   2 Reduced glutathione + Hydrogen peroxide -> Oxidized glutathione + 2 H2O  (cytosol)
   Genes: VYL93_RS02925 [WP_014949473_1] or VYL93_RS01765 [WP_014949715_1]
Subsystem: Glutathione metabolism

1. HCO3 equilibration reaction, EC 4.2.1.1
   CO2 + H2O <-> H+ + Bicarbonate  (cytosol)
   Genes: none (spontaneous)
Subsystem: Butanoate metabolism

1. Hydroxymethylglutaryl-CoA lyase, EC 4.1.3.4
   Hydroxymethylglutaryl CoA -> Acetoacetate + Acetyl-CoA  (cytosol)
   Genes: VYL93_RS04595 [WP_014949156_1]
Subsystem: Terpenoid backbone biosynthesis

1. Isocitrate dehydrogenase (NAD), EC 1.1.1.41
   Isocitrate + NAD+ <-> 2-Oxoglutarate + CO2 + NADH  (cytosol)
   Genes: VYL93_RS07945 [WP_014948534_1]
Subsystem: Citrate cycle (TCA cycle)

1. Laminarinase (extracellular)
   14 H2O + Laminarin (n=30 repeat units, beta -1,3 glc) -> 15 Laminaribiose  (extracellular space)
   Genes: VYL93_RS14045 [WP_014951138_1]
Subsystem: Laminarine Metabolism

1. 5-Methylcytosine aminohydrolase, EC 3.5.4.1
   H+ + H2O + 5-Methylcytosine <-> Ammonium + Thymine  (cytosol)
   Genes: tadA [WP_014948572_1]
Subsystem: Nucleotide Metabolism

1. 2C-methyl-D-erythritol 2,4 cyclodiphosphate dehydratase
   2-C-methyl-D-erythritol 2,4-cyclodiphosphate + H+ -> 1-hydroxy-2-methyl-2-(E)-butenyl 4-diphosphate + H2O  (cytosol)
   Genes: ispG [WP_014950167_1]
Subsystem: Polyprenyl Metabolism

1. Myo Inositol 1 phosphate synthase, EC 5.5.1.4
   D-Glucose 6-phosphate -> 1D-myo-Inositol 1-phosphate  (cytosol)
Subsystem: Inositol phosphate metabolism

1. Methylmalonate-semialdehyde dehydrogenase (malonic semialdehyde), EC 1.2.1.27
   CoA + Malonate semialdehyde + NAD+ -> Acetyl-CoA + CO2 + NADH  (cytosol)
   Genes: VYL93_RS16515 [WP_014950689_1]
Subsystem: Inositol Metabolism

1. Ammomnium proton dissociation
   H+ + Ammonia <-> Ammonium  (cytosol)
   Genes: none (spontaneous)
Subsystem: Other

1. Nucleoside-triphosphatase (ATP), EC 3.6.4.9
   ATP + H2O -> ADP + H+ + Phosphate  (cytosol)
   Genes: dnaK [WP_014948972_1] or ftsH [WP_014949365_1]
2. ATP maintenance requirement, EC 3.6.1.15, 3.6.1.3, 3.6.1.5
   ATP + H2O -> ADP + H+ + Phosphate  (cytosol)
   Genes: none (spontaneous)
Subsystem: Biomass and maintenance functions

1. NTRARz
   Nitrate + Reduced thioredoxin -> H2O + Nitrite + Oxidized thioredoxin  (cytosol)
   Genes: VYL93_RS06690 [WP_014948770_1]
Subsystem: Nitrite metabolism

1. PABB, EC 2.6.1.85
   Chorismate + Ammonium -> 4-amino-4-deoxychorismate + H2O  (cytosol)
   Genes: pabB [WP_014949527_1]
Subsystem: Folate biosynthesis

1. Pyruvate dehydrogenase (lipoamide), EC 1.2.4.1
   H+ + Pyruvate + Lipoamide -> CO2 + S-Acetyldihydrolipoamide  (cytosol)
   Genes: aceE [WP_014950396_1]
2. Pyruvate dehydrogenase (dihydrolipoamide) reversible, EC 2.3.1.12
   CoA + S-Acetyldihydrolipoamide <-> Acetyl-CoA + Dihydrolipoamide  (cytosol)
Subsystem: Gluconeogenesis

1. Pyruvate dehydrogenase (dihydrolipoamide dehydrogenase) reversible, EC 1.8.1.4
   NAD+ + Dihydrolipoamide -> H+ + NADH + Lipoamide  (cytosol)
   Genes: VYL93_RS03925 [WP_014949281_1]
Subsystem: TCA cycle

1. L-Phenylalanine,tetrahydrobiopterin:oxygen oxidoreductase (4-hydroxylating) Phenylalanine, tyrosine and tryptophan biosynthesis EC:1.14.16.1
   O2 + L-Phenylalanine + Tetrahydrobiopterin -> H2O + L-Tyrosine + 6,7-Dihydrobiopterin  (cytosol)
   Genes: phhA [WP_014948685_1]
Subsystem: Homogentisate Pathway

1. Polyphosphate kinase
   ATP + Diphosphate -> ADP + Inorganic triphosphate  (cytosol)
   Genes: ppk1 [WP_014948398_1] or VYL93_RS17120 [WP_014950571_1]
2. Polyphosphate kinase
   ATP + Phosphate -> ADP + Diphosphate  (cytosol)
   Genes: ppk1 [WP_014948398_1] or VYL93_RS17120 [WP_014950571_1]
Subsystem: Respiration

1. Raffinose hydrolase, EC 3.2.1.26
   H2O + Raffinose -> D-Fructose + Melibiose  (periplasm)
Subsystem: Alternate Carbon source

1. D sorbitol transport in via proton symport
   H+ [extracellular space] + D-Sorbitol [extracellular space] -> H+ [cytosol] + D-Sorbitol [cytosol]
   Genes: VYL93_RS12965 [WP_014951345_1]
Subsystem: Secondary transporters

1. Succinyl-coA reductase (NADPH), EC 1.2.1.76
   H+ + NADPH + Succinyl-CoA <-> CoA + NADP+ + Succinic semialdehyde  (cytosol)
   Genes: VYL93_RS14330 [WP_014951083_1]
Subsystem: Oxidoreduction of electron transfer metabolites

1. Succinate transport via ABC system
   ATP [cytosol] + H2O [cytosol] + Succinate [extracellular space] -> ADP [cytosol] + H+ [cytosol] + Phosphate [cytosol] + Succinate [cytosol]
   Genes: VYL93_RS00970 [WP_014949871_1]
Subsystem: SUCC transport

1. Sulfite reductase  NADPH2, EC 1.8.1.2
   4 H+ + 3 NADPH + Sulfite -> 3 H2O + Hydrogen sulfide + 3 NADP+  (cytosol)
   Genes: mioC [WP_014951460_1]
Subsystem: Phosphate and sulfur

1. Hydrogen peroxide reductase (thioredoxin), EC 1.11.1.16
   Hydrogen peroxide + Reduced thioredoxin -> 2 H2O + Oxidized thioredoxin  (cytosol)
   Genes: (trxA [WP_012517074_1] and bcp [WP_014949662_1]) or (trxA [WP_014948105_1] and bcp [WP_014949662_1])
Subsystem: Cofactor and Prosthetic Group Metabolism

1. Tryptophan transaminase, EC 2.6.1.27
   2-Oxoglutarate + L-Tryptophan <-> L-Glutamate + Indolepyruvate  (cytosol)
   Genes: VYL93_RS01735 [WP_014949721_1] or VYL93_RS01315 [WP_014949800_1] or VYL93_RS18440 [WP_014950306_1]
Subsystem: Tryptophan metabolism

1. Uricase, EC 1.7.3.3
   2 H2O + O2 + Urate -> Allantoin + CO2 + Hydrogen peroxide  (cytosol)
   Genes: uraH [WP_014949068_1]
Subsystem: Nucleotides and nucleic acids

1. Xylanase (endo-acting) (extracellular)
   H2O + Xylan (12 backbone units, 3 glcur side chain) -> Xylan (4 backbone units, 1 glcur side chain) + Xylan (8 backbone units, 2 glcur side chain)  (extracellular space)
   Genes: VYL93_RS13225 [WP_014951294_1] or VYL93_RS12940 [WP_014951351_1]
2. Xylanase (endo-acting) (extracellular)
   H2O + Xylan (8 backbone units, 2 glcur side chain) -> 2 Xylan (4 backbone units, 1 glcur side chain)  (extracellular space)
   Genes: VYL93_RS13225 [WP_014951294_1] or VYL93_RS12940 [WP_014951351_1]
Subsystem: Xylan Metabolism